Organism: Canis lupus familiaris

Ligands in cell-cell communication lists:
FGF2: listed by ConnectomeDB2025; inferred from the human pair; PMID 23264596

Receptor: LYVE1